# Ribosome - Serratia ficaria
KEGG pathway sfj03010
Organism: Serratia ficaria (Prokaryotes > Bacteria > Enterobacteria > Serratia)
Genes are placed on KEGG's reference pathway by orthology. The organism may not use every step.
Class: Genetic Information Processing > Translation

[Genes]
* rpsA (SAMEA4384070_1748): 30S ribosomal protein S1 [K02945]
* rpsB (SAMEA4384070_3904): 30S ribosomal protein S2 [K02967]
* rpsC (SAMEA4384070_4501): 30S ribosomal protein S3 [K02982]
* rpsD (SAMEA4384070_4488): 30S ribosomal protein S4 [K02986]
* rpsE (SAMEA4384070_4492): 30S ribosomal protein S5 [K02988]
* rpsF (SAMEA4384070_0466): 30S ribosomal protein S6 [K02990]
* rpsG (SAMEA4384070_4513): 30S ribosomal protein S7 [K02992]
* rpsH (SAMEA4384070_4494): 30S ribosomal protein S8 [K02994]
* rpsI (SAMEA4384070_4314): 30S ribosomal protein S9 [K02996]
* rpsJ (SAMEA4384070_4508): 30S ribosomal protein S10 [K02946]
* rpsL (SAMEA4384070_4514): 30S ribosomal protein S12 [K02950]
* rpsP (SAMEA4384070_0894): 30S ribosomal protein S16 [K02959]
* rpsQ (SAMEA4384070_4498): 30S ribosomal protein S17 [K02961]
* rpsR (SAMEA4384070_0467): 30S ribosomal protein S18 [K02963]
* rpsS (SAMEA4384070_4503): 30S ribosomal protein S19 [K02965]
* rpsU (SAMEA4384070_4261): 30S ribosomal protein S21 [K02970]
* rplA (SAMEA4384070_0258): 50S ribosomal protein L1 [K02863]
* rplB (SAMEA4384070_4504): 50S ribosomal protein L2 [K02886]
* rplC (SAMEA4384070_4507): 50S ribosomal protein L3 [K02906]
* rplD (SAMEA4384070_4506): 50S ribosomal protein L4 [K02926]
* rplE (SAMEA4384070_4495): 50S ribosomal protein L5 [K02931]
* rplF (SAMEA4384070_4493): 50S ribosomal protein L6 [K02933]
* rplI (SAMEA4384070_0468): 50S ribosomal protein L9 [K02939]
* rplJ (SAMEA4384070_0259): 50S ribosomal protein L8 [K02864]
* rplK (SAMEA4384070_0257): 50S ribosomal protein L11 [K02867]
* rplM (SAMEA4384070_4315): 50S ribosomal protein L13 [K02871]
* rplN (SAMEA4384070_4497): 50S ribosomal protein L14 [K02874]
* rplO (SAMEA4384070_4491): 50S ribosomal protein L15 [K02876]
* rplP (SAMEA4384070_4500): 50S ribosomal protein L16 [K02878]
* rplQ (SAMEA4384070_4486): 50S ribosomal protein L17 [K02879]
* rplS (SAMEA4384070_0897): 50S ribosomal protein L19 [K02884]
* rplT (SAMEA4384070_2202): 50S ribosomal protein L20 [K02887]
* rplU (SAMEA4384070_0492): 50S ribosomal protein L21 [K02888]
* rplV (SAMEA4384070_4502): 50S ribosomal protein L22 [K02890]
* rplW (SAMEA4384070_4505): 50S ribosomal protein L23 [K02892]
* rplX (SAMEA4384070_4496): 50S ribosomal protein L24 [K02895]
* rplY (SAMEA4384070_3367): 50S ribosomal protein L25 [K02897]
* rpmA (SAMEA4384070_0493): 50S ribosomal protein L27 [K02899]
* rpmB (SAMEA4384070_4774): 50S ribosomal protein L28 [K02902]
* rpmC (SAMEA4384070_4499): 50S ribosomal protein L29 [K02904]
* rpmE (SAMEA4384070_4722): 50S ribosomal protein L31 [K02909]
* rpmE2 (SAMEA4384070_1151): 50S ribosomal protein L31 type B [K02909]
* rpmF (SAMEA4384070_1936): 50S ribosomal protein L32 [K02911]
* rpmG (SAMEA4384070_4773): 50S ribosomal protein L33 [K02913]
* rpmI (SAMEA4384070_2201): Ribosomal protein A [K02916]
* rpmJ2 (SAMEA4384070_1150): 50S ribosomal protein L36 2 [K02919]
* SAMEA4384070_0284: 16S ribosomal RNA [K01977]
* SAMEA4384070_0241: 16S ribosomal RNA [K01977]
* SAMEA4384070_4701: 16S ribosomal RNA [K01977]
* SAMEA4384070_0288: 23S ribosomal RNA [K01980]
* SAMEA4384070_4468: 23S ribosomal RNA [K01980]
* SAMEA4384070_4815: 23S ribosomal RNA [K01980]
* SAMEA4384070_0244: 23S ribosomal RNA [K01980]
* SAMEA4384070_4697: 23S ribosomal RNA [K01980]
* SAMEA4384070_0914: 23S ribosomal RNA [K01980]
* SAMEA4384070_0245: 5S ribosomal RNA [K01985]
